A KEGG organism pathway
Organism: Planococcus rifietoensis (Prokaryotes > Bacteria > Bacilli > Planococcus)
Projected from a reference pathway through KEGG orthologs, so not all of it need apply to this organism.

[Reaction sequence 1]
1. D-Fructose 6-phosphate + D-Glyceraldehyde 3-phosphate <=> D-Erythrose 4-phosphate + D-Xylulose 5-phosphate (R01067, EC 2.2.1.1). Catalysed by transketolase: AUC31_00420.
2. D-Erythrose 4-phosphate + D-Fructose 6-phosphate <=> Sedoheptulose 7-phosphate + D-Glyceraldehyde 3-phosphate. Sedoheptulose 7-phosphate + D-Glyceraldehyde 3-phosphate <=> D-Erythrose 4-phosphate + D-Fructose 6-phosphate (R08575, EC 2.2.1.2). Catalysed by transaldolase: AUC31_14035.
3. Sedoheptulose 7-phosphate + D-Glyceraldehyde 3-phosphate <=> D-Ribose 5-phosphate + D-Xylulose 5-phosphate (R01641, EC 2.2.1.1). Catalysed by transketolase: AUC31_00420.
4. D-Xylulose 5-phosphate <=> D-Ribulose 5-phosphate. D-Ribulose 5-phosphate <=> D-Xylulose 5-phosphate (R01529, EC 5.1.3.1). Catalysed by ribulose-phosphate 3-epimerase: AUC31_17195.
5. D-Ribulose 5-phosphate <=> D-Ribose 5-phosphate. D-Ribose 5-phosphate <=> D-Ribulose 5-phosphate (R01056, EC 5.3.1.6). Catalysed by ribose 5-phosphate isomerase B: AUC31_14085.

[Reaction sequence 2]
1. D-Ribulose 5-phosphate + Formaldehyde <=> D-arabino-Hex-3-ulose 6-phosphate (R05338, EC 4.1.2.43). Catalysed by 3-hexulose-6-phosphate synthase: AUC31_15190.
2. D-arabino-Hex-3-ulose 6-phosphate <=> D-Fructose 6-phosphate (R05339, EC 5.3.1.27). Catalysed by 6-phospho-3-hexuloisomerase: AUC31_15195.
3. D-Fructose 6-phosphate => D-Fructose 1,6-bisphosphate. ATP + D-Fructose 6-phosphate <=> ADP + D-Fructose 1,6-bisphosphate (R00756, EC 2.7.1.11). Catalysed by 6-phosphofructokinase 1: AUC31_03485.
4. D-Fructose 1,6-bisphosphate <=> D-Glyceraldehyde 3-phosphate. D-Fructose 1,6-bisphosphate <=> Glycerone phosphate + D-Glyceraldehyde 3-phosphate (R01068, EC 4.1.2.13). Catalysed by fructose-bisphosphate aldolase, class I: AUC31_05885; fructose-bisphosphate aldolase, class II: AUC31_14030, AUC31_15295.

[Reaction sequence 3 (genes listed for only part of it)]
1. beta-D-Glucose 6-phosphate => D-Glucono-1,5-lactone 6-phosphate. Reaction R02736 or R10907. No gene is listed for this step.
2. D-Glucono-1,5-lactone 6-phosphate => 6-Phospho-D-gluconate. D-Glucono-1,5-lactone 6-phosphate + H2O <=> 6-Phospho-D-gluconate (R02035, EC 3.1.1.31). Catalysed by 6-phosphogluconolactonase: AUC31_08605.
3. 6-Phospho-D-gluconate => D-Ribulose 5-phosphate. 6-Phospho-D-gluconate + NADP+ <=> D-Ribulose 5-phosphate + CO2 + NADPH + H+ (R01528, EC 1.1.1.44). Catalysed by 6-phosphogluconate dehydrogenase: AUC31_01735. Alternatively: 6-Phospho-D-gluconate + NAD+ <=> D-Ribulose 5-phosphate + CO2 + NADH + H+ (R10221, EC 1.1.1.343). Catalysed by 6-phosphogluconate dehydrogenase: AUC31_01735.
4. D-Ribulose 5-phosphate <=> D-Xylulose 5-phosphate. Reaction R01529 (AUC31_17195), as in step 4 of reaction sequence 1.
5. From the product of step 3: D-Ribulose 5-phosphate <=> D-Ribose 5-phosphate. Reaction R01056 (AUC31_14085), as in step 5 of reaction sequence 1.
6. D-Ribose 5-phosphate + D-Xylulose 5-phosphate <=> Sedoheptulose 7-phosphate + D-Glyceraldehyde 3-phosphate. Reaction R01641 (AUC31_00420), as in step 3 of reaction sequence 1.
7. Sedoheptulose 7-phosphate + D-Glyceraldehyde 3-phosphate <=> D-Erythrose 4-phosphate + D-Fructose 6-phosphate. Reaction R08575 (AUC31_14035), as in step 2 of reaction sequence 1.
8. D-Erythrose 4-phosphate + D-Xylulose 5-phosphate <=> D-Fructose 6-phosphate + D-Glyceraldehyde 3-phosphate. Reaction R01067 (AUC31_00420), as in step 1 of reaction sequence 1.
9. D-Fructose 6-phosphate <=> alpha-D-Glucose 6-phosphate. alpha-D-Glucose 6-phosphate <=> D-Fructose 6-phosphate (R13199, EC 5.3.1.9). Catalysed by glucose-6-phosphate isomerase: AUC31_05595.
10. alpha-D-Glucose 6-phosphate <=> beta-D-Glucose 6-phosphate (R02739, EC 5.3.1.9). Catalysed by glucose-6-phosphate isomerase: AUC31_05595.

[Further reactions]
* 2-Dehydro-3-deoxy-6-phospho-D-gluconate <=> D-Glyceraldehyde 3-phosphate + Pyruvate (R05605, EC 4.1.2.14). Catalysed by 2-dehydro-3-deoxyphosphogluconate aldolase / (4S)-4-hydroxy-2-oxoglutarate aldolase: AUC31_15085.
* D-Ribose 5-phosphate <=> 5-Phospho-alpha-D-ribose 1-diphosphate. ATP + D-Ribose 5-phosphate <=> AMP + 5-Phospho-alpha-D-ribose 1-diphosphate (R01049, EC 2.7.6.1). Catalysed by ribose-phosphate pyrophosphokinase: AUC31_10050, AUC31_14510.
* D-Fructose 1,6-bisphosphate => D-Fructose 6-phosphate. D-Fructose 1,6-bisphosphate + H2O <=> D-Fructose 6-phosphate + Orthophosphate (R00762, EC 3.1.3.11). Catalysed by fructose-1,6-bisphosphatase II: glpX (AUC31_14045); fructose-1,6-bisphosphatase III: AUC31_11540.
* alpha-D-Glucose 6-phosphate <=> beta-D-Fructose 6-phosphate (R02740, EC 5.3.1.9). Catalysed by glucose-6-phosphate isomerase: AUC31_05595.
* D-Gluconic acid => 6-Phospho-D-gluconate. ATP + D-Gluconic acid <=> ADP + 6-Phospho-D-gluconate (R01737, EC 2.7.1.12). Catalysed by gluconokinase: AUC31_01725.
* D-Gluconic acid <=> 2-Keto-D-gluconic acid. D-Gluconic acid + NADP+ <=> 2-Keto-D-gluconic acid + NADPH + H+ (R01739, EC 1.1.1.215). Catalysed by glyoxylate/hydroxypyruvate/2-ketogluconate reductase: AUC31_15115.
* D-Gluconic acid => 2-Keto-D-gluconic acid. D-Gluconic acid + FAD <=> 2-Keto-D-gluconic acid + FADH2 (R01741, EC 1.1.99.3). Catalysed by gluconate 2-dehydrogenase alpha chain: AUC31_06115, AUC31_08290; gluconate 2-dehydrogenase gamma chain: AUC31_06110, AUC31_08295.
* D-Ribose <=> D-Ribose 5-phosphate. ATP + D-Ribose <=> ADP + D-Ribose 5-phosphate (R01051, EC 2.7.1.15). Catalysed by ribokinase: AUC31_13255.
* alpha-D-Ribose 1-phosphate <=> D-Ribose 5-phosphate (R01057, EC 5.4.2.2, 5.4.2.7). Catalysed by phosphoglucomutase: AUC31_04870; phosphopentomutase: AUC31_00485.
* 2-Deoxy-D-ribose 1-phosphate <=> 2-Deoxy-D-ribose 5-phosphate (R02749, EC 5.4.2.7). Catalysed by phosphopentomutase: AUC31_00485.
* 2-Deoxy-D-ribose 5-phosphate <=> D-Glyceraldehyde 3-phosphate. 2-Deoxy-D-ribose 5-phosphate <=> D-Glyceraldehyde 3-phosphate + Acetaldehyde (R01066, EC 4.1.2.4). Catalysed by deoxyribose-phosphate aldolase: AUC31_02675.
* Deoxyribose <=> 2-Deoxy-D-ribose 5-phosphate. 2-Deoxy-D-ribose 5-phosphate + ADP <=> Deoxyribose + ATP (R02750, EC 2.7.1.15). Catalysed by ribokinase: AUC31_13255.

[Compounds on the reference map, across all species]
Pyruvate; D-Glucose; D-Fructose 6-phosphate; D-Ribose 5-phosphate; D-Glyceraldehyde 3-phosphate; 5-Phospho-alpha-D-ribose 1-diphosphate; D-Ribose; 3-Phospho-D-glycerate; D-Glucono-1,5-lactone; D-Ribulose 5-phosphate; 2-Dehydro-3-deoxy-D-gluconate; beta-D-Glucose; D-Xylulose 5-phosphate; D-Gluconic acid; D-Glycerate; D-Erythrose 4-phosphate; 6-Phospho-D-gluconate; D-Fructose 1,6-bisphosphate; D-Glyceraldehyde; alpha-D-Ribose 1-phosphate; 2-Phospho-D-glycerate; alpha-D-Glucose 6-phosphate; 2-Deoxy-D-ribose 1-phosphate; 2-Deoxy-D-ribose 5-phosphate; D-Ribose 1,5-bisphosphate; beta-D-Glucose 6-phosphate; D-Ribulose 1,5-bisphosphate; 6-Phospho-2-dehydro-D-gluconate; D-Glucono-1,5-lactone 6-phosphate; Deoxyribose; Sedoheptulose; 2-Amino-2-deoxy-D-gluconate; 2-Dehydro-3-deoxy-6-phospho-D-gluconate; Sedoheptulose 7-phosphate; D-arabino-Hex-3-ulose 6-phosphate; 2-Keto-D-gluconic acid; D-Glucosaminate-6-phosphate

Name of this pathway: Pentose phosphate pathway - Planococcus rifietoensis
KEGG pathway prt00030
Class: Metabolism > Carbohydrate metabolism

The pentose phosphate pathway is a process of glucose turnover that produces NADPH as reducing equivalents and pentoses as essential parts of nucleotides. There are two different phases in the pathway. One is irreversible oxidative phase in which glucose-6P is converted to ribulose-5P by oxidative decarboxylation, and NADPH is generated. The other is reversible non-oxidative phase in which phosphorylated sugars are interconverted to generate xylulose-5P, ribulose-5P, and ribose-5P. Phosphoribosyl pyrophosphate (PRPP) formed from ribose-5P is an activated compound used in the biosynthesis of histidine and purine/pyrimidine nucleotides. This pathway map also shows the Entner-Doudoroff pathway where 6-P-gluconate is dehydrated and then cleaved into pyruvate and glyceraldehyde-3P.

[Modules complete in this genome]
* Formaldehyde assimilation, ribulose monophosphate pathway (M00345)
* PRPP biosynthesis, ribose-5P => PRPP (M00005)
* Pentose phosphate pathway, non-oxidative phase, fructose-6P => ribose-5P (M00007)

[Related pathways]
* Glycolysis / Gluconeogenesis; Pentose and glucuronate interconversions; Galactose metabolism; Purine metabolism; Pyrimidine metabolism; Histidine metabolism; Glyoxylate and dicarboxylate metabolism; Vitamin B6 metabolism
